EMBL GEMs Phycicoccus jejuensis NRRL B 24460: Inorganic Ion Transport and Metabolism
Organism: Phycicoccus jejuensis NRRL B 24460
34 reactions and 13 genes.
The model file names no subsystems; reactions are grouped by the subsystem or pathway that their identifiers have in BiGG, VMH, KEGG or MetaCyc, so a group may be only a fragment of its pathway.

1. Chloride transport out via proton antiport (2:1) (periplasm) (CLt3_2pp)
   H+ [cytosol] + 2 Chloride [periplasm] -> 2 Chloride [cytosol] + H+ [periplasm]

2. Cobalt (Co+2) ABC transporter (periplasm) (COBALT2abcpp)
   ATP [cytosol] + Co2+ [cytosol] + H2O [cytosol] -> ADP [cytosol] + H+ [cytosol] + Phosphate [cytosol] + Co2+ [periplasm]
   Genes: WP_030529344.1

3. Cobalt (Co+2) transport out via proton antiport (periplasm) (COBALT2t3pp)
   Co2+ [cytosol] + H+ [periplasm] -> H+ [cytosol] + Co2+ [periplasm]
   Genes: WP_030528192.1

4. Cuprous Oxidase (Cu+1) (CU1Opp), EC 1.16.3
   4 Cu+ + 4 H+ + O2 -> 4 Cu2+ + 2 H2O  (periplasm)
   Genes: WP_030529273.1

5. Copper (Cu+2) ABC transporter (periplasm) (CU2abcpp), EC 3.6.3.4
   ATP [cytosol] + Cu2+ [cytosol] + H2O [cytosol] -> ADP [cytosol] + H+ [cytosol] + Phosphate [cytosol] + Cu2+ [periplasm]
   Genes: WP_030529344.1

6. Iron (II) transport via ABC system (periplasm) (FE2abcpp)
   ATP [cytosol] + H2O [cytosol] + Fe2+ [periplasm] -> ADP [cytosol] + Fe2+ [cytosol] + H+ [cytosol] + Phosphate [cytosol]
   Genes: WP_030526505.1

7. Fe-enterobactin transport via ABC system (periplasm) (FEENTERabcpp), EC 3.6.3.34
   ATP [cytosol] + H2O [cytosol] + Fe-enterobactin [periplasm] -> ADP [cytosol] + Fe-enterobactin [cytosol] + H+ [cytosol] + Phosphate [cytosol]

8. Fe-enterobactin reduction (Fe(III)-unloading) (FEENTERR1)
   FADH2 + 2 Fe-enterobactin -> 2 Enterochelin + FAD + 2 Fe2+ + 2 H+  (cytosol)

9. Glycosyl transferase (ENTERGLCT1)
   Enterochelin + UDPglucose -> H+ + UDP + Enterobactin monoglycosylated  (cytosol)

10. Glycosyl transferase (ENTERGLCT2)
   UDPglucose + Enterobactin monoglycosylated -> H+ + UDP + Salmochelin-S4  (cytosol)

11. Ferroxidase (FEROpp), EC 1.16.3.1
   4 Fe2+ + 4 H+ + O2 -> 4 Fe3+ + 2 H2O  (periplasm)
   Genes: WP_030529273.1

12. Magnesium (Mg+2) ABC transporter (ubtake, periplasm) (MG2uabcpp), EC 3.6.3.2
   ATP [cytosol] + H2O [cytosol] + Magnesium [periplasm] -> ADP [cytosol] + H+ [cytosol] + Magnesium [cytosol] + Phosphate [cytosol]
   Genes: WP_030529560.1

13. Manganese (Mn+2) transport out via proton antiport (periplasm) (MN2t3pp)
   Mn2+ [cytosol] + H+ [periplasm] -> H+ [cytosol] + Mn2+ [periplasm]
   Genes: WP_030528192.1

14. Molybdate transport via ABC system (periplasm) (MOBDabcpp), EC 3.6.3.29
   ATP [cytosol] + H2O [cytosol] + Molybdate [periplasm] -> ADP [cytosol] + H+ [cytosol] + Molybdate [cytosol] + Phosphate [cytosol]

15. Sodium proton antiporter (H:NA is 2) (periplasm) (NAt3_2pp)
   Sodium [cytosol] + 2 H+ [periplasm] -> 2 H+ [cytosol] + Sodium [periplasm]
   Genes: WP_030526537.1

16. Sodium transport out via proton antiport (cytoplasm to periplasm) (NAt3pp)
   Sodium [cytosol] + H+ [periplasm] -> H+ [cytosol] + Sodium [periplasm]
   Genes: WP_030526233.1 or WP_030528688.1

17. Ammonia reversible transport (periplasm) (NH4tpp)
   Ammonium [periplasm] <-> Ammonium [cytosol]
   Genes: none (spontaneous)

18. Nickle (Ni+2) ABC transporter (periplasm) (NI2abcpp), EC 3.6.3.24
   ATP [cytosol] + H2O [cytosol] + Nickel [cytosol] -> ADP [cytosol] + H+ [cytosol] + Phosphate [cytosol] + Nickel [periplasm]
   Genes: WP_030529344.1

19. Nickle (Ni+2) transport out via proton antiport (periplasm) (NI2t3pp)
   Nickel [cytosol] + H+ [periplasm] -> H+ [cytosol] + Nickel [periplasm]
   Genes: WP_030528192.1

20. O2 transport via diffusion (periplasm) (O2tpp)
   O2 [periplasm] <-> O2 [cytosol]
   Genes: none (spontaneous)

21. Phosphate reversible transport via symport (periplasm) (PIt2rpp)
   H+ [periplasm] + Phosphate [periplasm] <-> H+ [cytosol] + Phosphate [cytosol]
   Genes: WP_051750563.1

22. Salmochelin S4 Fe III transport via ABC system periplasm (SALCHS4FEabcpp)
   ATP [cytosol] + H2O [cytosol] + Salmochelin-S4-Fe-III [periplasm] -> ADP [cytosol] + H+ [cytosol] + Phosphate [cytosol] + Salmochelin-S4-Fe-III [cytosol]

23. Salmochelin S4 Fe III reduction Fe III unloading (SALCHS4FER1)
   FADH2 + 2 Salmochelin-S4-Fe-III -> FAD + 2 Fe2+ + 2 H+ + 2 Salmochelin-S4  (cytosol)

24. Salmochelin S4 transport secretion periplasm (SALCHS4tex)
   H+ [periplasm] + Salmochelin-S4 [periplasm] -> H+ [cytosol] + Salmochelin-S4 [extracellular space]

25. Sulfate transport in via proton symport (periplasm to cytoplasm) (SO4t2pp)
   H+ [periplasm] + Sulfate [periplasm] -> H+ [cytosol] + Sulfate [cytosol]

26. Zinc (Zn+2) ABC transporter, efflux (periplasm) (ZN2abcpp), EC 3.6.3.5
   ATP [cytosol] + H2O [cytosol] + Zinc [cytosol] -> ADP [cytosol] + H+ [cytosol] + Phosphate [cytosol] + Zinc [periplasm]
   Genes: WP_030529344.1

27. Zinc (Zn+2) transport out via proton antiport (periplasm) (ZN2t3pp)
   Zinc [cytosol] + H+ [periplasm] -> H+ [cytosol] + Zinc [periplasm]
   Genes: WP_030528192.1

28. Cadmium (Cd+2) ABC transporter (periplasm) (CD2abcpp), EC 3.6.3.46
   ATP [cytosol] + Cadmium [cytosol] + H2O [cytosol] -> ADP [cytosol] + H+ [cytosol] + Phosphate [cytosol] + Cadmium [periplasm]
   Genes: WP_030529344.1

29. Cadmium (+2) transport in via permease (no H+) (CD2tpp)
   Cadmium [periplasm] -> Cadmium [cytosol]

30. Cadmium (Cd+2) transport out via proton antiport (periplasm) (CD2t3pp)
   Cadmium [cytosol] + H+ [periplasm] -> H+ [cytosol] + Cadmium [periplasm]
   Genes: WP_030528192.1

31. Potassium transport in via proton symport (periplasm) (Kt2pp)
   H+ [periplasm] + Potassium [periplasm] -> H+ [cytosol] + Potassium [cytosol]
   Genes: WP_030528997.1 or WP_051750042.1

32. Potassium transport out via proton antiport (periplasm) (Kt3pp)
   Potassium [cytosol] + H+ [periplasm] -> H+ [cytosol] + Potassium [periplasm]
   Genes: WP_030526233.1

33. Nitrite transport in via proton symport, reversible (periplasm) (NO2t2rpp)
   H+ [periplasm] + Nitrite [periplasm] <-> H+ [cytosol] + Nitrite [cytosol]
   Genes: WP_030528764.1

34. Nitrate transport in via nitrite antiport (periplasm) (NO3t7pp)
   Nitrite [cytosol] + Nitrate [periplasm] -> Nitrate [cytosol] + Nitrite [periplasm]
   Genes: WP_030527480.1

Genes: WP_030529344.1, WP_030528192.1, WP_030529273.1, WP_030526505.1, WP_030528997.1, WP_051750042.1, WP_030526233.1, WP_030529560.1, WP_030526537.1, WP_030528688.1, WP_030528764.1, WP_030527480.1, WP_051750563.1